A KEGG organism pathway
Organism: Saccharomycodes ludwigii (Eukaryotes > Fungi > Ascomycetes > Saccharomycetes)
The steps and any description are KEGG's general ones. This genome's genes are matched to them by orthology.

Interactions and regulation (reference wiring, genes placed by orthology)
  Key: -> activation, -| inhibition, => induced expression, =| repressed expression, --- binding, -+- dissociation, ..> indirect effect, -/- lost interaction, ... state change.
  SCDLUD_000875 [RAN] --- SCDLUD_004501 [XPO1]

Genes
  SCDLUD_004585: hypothetical protein [K09578; EC 5.2.1.8]
  SCDLUD_003280: hypothetical protein [K15436]
  SCDLUD_004759: hypothetical protein [K06062; EC 2.3.1.48]
  SCDLUD_005254: hypothetical protein [K15171]
  SCDLUD_003316: hypothetical protein [K15172]
  SCDLUD_004501: hypothetical protein [K14290]
  SCDLUD_000875: hypothetical protein [K07936]
  SCDLUD_001448: hypothetical protein [K12195]
  SCDLUD_003980: hypothetical protein [K12194]
  SCDLUD_000030: hypothetical protein [K12196]

This pathway is Viral life cycle - HIV-1 - Saccharomycodes ludwigii.
KEGG pathway slud03250
Class: Genetic Information Processing > Information processing in viruses

Related pathways
  Nucleocytoplasmic transport; Endocytosis
